Regulon: Gorai.001G016800 targets (part 1 of 2)
Species: Gossypium raimondii
Database: PlantRegMap
Method: promoter scan with the factor's binding motif, no further support

Genes with the motif in their promoter (1914):
Gorai.005G077400 Gorai.011G206500 Gorai.005G243000 Gorai.013G021100 Gorai.001G194200 Gorai.001G259400 Gorai.007G341800 Gorai.012G019000 Gorai.008G103300 Gorai.006G007100 Gorai.013G267000 Gorai.007G375000 Gorai.002G126800 Gorai.004G053500 Gorai.007G211800 Gorai.013G195100 Gorai.013G013900 Gorai.013G033800 Gorai.008G074000 Gorai.004G154600 Gorai.008G181300 Gorai.010G195800 Gorai.010G086500 Gorai.005G035700 Gorai.008G291700
Gorai.004G079400 Gorai.002G011800 Gorai.013G183600 Gorai.008G266400 Gorai.004G279900 Gorai.004G281700 Gorai.006G206800 Gorai.009G279500 Gorai.010G138100 Gorai.001G166400 Gorai.007G106000 Gorai.013G272000 Gorai.001G165600 Gorai.007G081200 Gorai.005G005000 Gorai.007G124000 Gorai.009G162500 Gorai.001G030900 Gorai.010G253900 Gorai.008G287200 Gorai.008G235300 Gorai.005G185200 Gorai.002G156300 Gorai.006G085000 Gorai.012G063500
Gorai.004G062300 Gorai.013G047900 Gorai.009G352900 Gorai.012G124500 Gorai.013G117100 Gorai.008G035700 Gorai.010G056300 Gorai.007G020000 Gorai.013G107300 Gorai.005G005100 Gorai.001G218600 Gorai.003G004700 Gorai.002G119200 Gorai.013G173600 Gorai.001G271500 Gorai.009G245200 Gorai.007G033100 Gorai.010G122500 Gorai.010G162100 Gorai.012G183300 Gorai.012G017700 Gorai.007G143700 Gorai.005G124100 Gorai.001G171100 Gorai.013G236000
Gorai.007G354900 Gorai.007G278300 Gorai.007G229000 Gorai.005G060700 Gorai.004G106700 Gorai.001G136800 Gorai.009G272200 Gorai.006G026300 Gorai.004G272900 Gorai.005G211700 Gorai.004G227300 Gorai.002G236400 Gorai.N006700 Gorai.012G029600 Gorai.005G015800 Gorai.009G374500 Gorai.008G146700 Gorai.007G227400 Gorai.011G187500 Gorai.002G201000 Gorai.004G214100 Gorai.013G223700 Gorai.002G207300 Gorai.004G241300 Gorai.003G003700
Gorai.010G256600 Gorai.001G107000 Gorai.007G143500 Gorai.007G003100 Gorai.004G177800 Gorai.010G238900 Gorai.001G240800 Gorai.002G202500 Gorai.009G055500 Gorai.002G263400 Gorai.002G254100 Gorai.012G085700 Gorai.002G145200 Gorai.009G432800 Gorai.008G088100 Gorai.013G019300 Gorai.004G214700 Gorai.005G142700 Gorai.009G268100 Gorai.007G055000 Gorai.006G264400 Gorai.002G073200 Gorai.011G169800 Gorai.004G068000 Gorai.002G127800
Gorai.012G144700 Gorai.005G228600 Gorai.012G065100 Gorai.002G182800 Gorai.004G015700 Gorai.002G114300 Gorai.001G079200 Gorai.012G151200 Gorai.004G238700 Gorai.007G041500 Gorai.005G225700 Gorai.009G341300 Gorai.011G144700 Gorai.008G079900 Gorai.009G144500 Gorai.010G009500 Gorai.006G145100 Gorai.001G102400 Gorai.011G081100 Gorai.007G190100 Gorai.011G094600 Gorai.004G029800 Gorai.005G131800 Gorai.008G154100 Gorai.007G154900
Gorai.009G397000 Gorai.013G174500 Gorai.012G156800 Gorai.006G104600 Gorai.004G234600 Gorai.001G247000 Gorai.009G438000 Gorai.012G171700 Gorai.002G144500 Gorai.010G254400 Gorai.008G096900 Gorai.013G010000 Gorai.011G142600 Gorai.010G221800 Gorai.009G419400 Gorai.009G439000 Gorai.013G021000 Gorai.002G100800 Gorai.008G017800 Gorai.008G216700 Gorai.006G252400 Gorai.001G112600 Gorai.009G324100 Gorai.009G426400 Gorai.005G116700
Gorai.009G196000 Gorai.011G261000 Gorai.011G161400 Gorai.001G227800 Gorai.012G020200 Gorai.002G123100 Gorai.001G060500 Gorai.010G117200 Gorai.009G417100 Gorai.007G090500 Gorai.006G116600 Gorai.003G035300 Gorai.008G175400 Gorai.001G037900 Gorai.004G194300 Gorai.008G246500 Gorai.007G379000 Gorai.001G050400 Gorai.007G291000 Gorai.006G181200 Gorai.008G023600 Gorai.009G009800 Gorai.013G258100 Gorai.001G276800 Gorai.004G074900
Gorai.005G176700 Gorai.010G242600 Gorai.002G226300 Gorai.006G161100 Gorai.013G264200 Gorai.010G213100 Gorai.004G112600 Gorai.001G217900 Gorai.010G009600 Gorai.001G152700 Gorai.005G123000 Gorai.013G103400 Gorai.002G065300 Gorai.007G158900 Gorai.005G115900 Gorai.013G104800 Gorai.006G232100 Gorai.011G274700 Gorai.001G261900 Gorai.013G017200 Gorai.007G082300 Gorai.008G107800 Gorai.009G117400 Gorai.002G125500 Gorai.005G151500
Gorai.009G201600 Gorai.013G079700 Gorai.002G249800 Gorai.006G265200 Gorai.013G112100 Gorai.007G101500 Gorai.010G188000 Gorai.005G198800 Gorai.012G135900 Gorai.007G374300 Gorai.009G210000 Gorai.008G206100 Gorai.011G230500 Gorai.007G354300 Gorai.001G198900 Gorai.005G022800 Gorai.011G021200 Gorai.010G153100 Gorai.001G018300 Gorai.001G010600 Gorai.007G104100 Gorai.007G079800 Gorai.010G083100 Gorai.002G178900 Gorai.006G044000
Gorai.004G285900 Gorai.001G143200 Gorai.004G280300 Gorai.004G121200 Gorai.001G042000 Gorai.011G173800 Gorai.001G249300 Gorai.005G209400 Gorai.013G193000 Gorai.007G355100 Gorai.007G376900 Gorai.002G222700 Gorai.011G090700 Gorai.006G090900 Gorai.005G215300 Gorai.005G047600 Gorai.009G418100 Gorai.009G150800 Gorai.006G269100 Gorai.006G015700 Gorai.001G165900 Gorai.005G131000 Gorai.002G149900 Gorai.001G135000 Gorai.006G104500
Gorai.008G138600 Gorai.013G230900 Gorai.005G035100 Gorai.008G167500 Gorai.007G358300 Gorai.004G180100 Gorai.001G005600 Gorai.011G051600 Gorai.001G156700 Gorai.012G121500 Gorai.011G033400 Gorai.011G103600 Gorai.010G066900 Gorai.011G013500 Gorai.008G014700 Gorai.009G375700 Gorai.006G080900 Gorai.002G006600 Gorai.004G210600 Gorai.007G028600 Gorai.012G098400 Gorai.007G012400 Gorai.009G241400 Gorai.008G102000 Gorai.003G015200
Gorai.003G119300 Gorai.009G173200 Gorai.007G007600 Gorai.008G123500 Gorai.004G086800 Gorai.009G293700 Gorai.011G091700 Gorai.008G264700 Gorai.008G207600 Gorai.001G157000 Gorai.008G269800 Gorai.011G230200 Gorai.002G254000 Gorai.007G201800 Gorai.004G285600 Gorai.011G093500 Gorai.003G005000 Gorai.002G155200 Gorai.008G072500 Gorai.006G100400 Gorai.009G083500 Gorai.007G044300 Gorai.008G063400 Gorai.005G017700 Gorai.005G216200
Gorai.013G125300 Gorai.004G054200 Gorai.008G077100 Gorai.009G439800 Gorai.005G053000 Gorai.008G053200 Gorai.009G281800 Gorai.004G218700 Gorai.009G239500 Gorai.004G243000 Gorai.007G260300 Gorai.003G184600 Gorai.N021700 Gorai.004G075300 Gorai.009G050700 Gorai.006G164700 Gorai.013G002700 Gorai.009G171000 Gorai.002G013900 Gorai.007G318300 Gorai.003G169500 Gorai.007G342100 Gorai.007G307100 Gorai.010G081800 Gorai.001G167200
Gorai.004G027400 Gorai.004G255600 Gorai.012G075100 Gorai.009G320800 Gorai.009G225400 Gorai.011G038000 Gorai.006G085700 Gorai.012G102600 Gorai.008G258200 Gorai.007G058100 Gorai.010G231600 Gorai.013G194900 Gorai.009G359800 Gorai.007G118900 Gorai.009G276000 Gorai.009G181600 Gorai.005G245900 Gorai.009G026000 Gorai.013G072500 Gorai.011G077000 Gorai.004G094500 Gorai.001G095600 Gorai.001G112500 Gorai.004G080600 Gorai.012G095400
Gorai.004G222300 Gorai.006G255300 Gorai.009G450100 Gorai.012G046000 Gorai.012G056900 Gorai.013G170100 Gorai.010G092800 Gorai.004G172300 Gorai.007G358900 Gorai.006G093500 Gorai.004G123600 Gorai.002G176800 Gorai.002G134200 Gorai.001G232600 Gorai.009G316400 Gorai.007G220300 Gorai.013G192300 Gorai.003G006700 Gorai.008G079500 Gorai.011G295100 Gorai.010G255900 Gorai.008G240700 Gorai.008G119500 Gorai.007G322500 Gorai.009G222500
Gorai.008G077700 Gorai.011G246700 Gorai.009G051000 Gorai.002G230400 Gorai.005G022400 Gorai.007G001000 Gorai.004G228100 Gorai.004G043500 Gorai.006G229300 Gorai.003G033000 Gorai.004G128700 Gorai.005G206300 Gorai.008G222600 Gorai.002G171600 Gorai.004G225400 Gorai.010G180000 Gorai.013G037500 Gorai.010G009700 Gorai.003G017300 Gorai.004G170800 Gorai.005G118900 Gorai.008G224300 Gorai.009G330400 Gorai.013G059500 Gorai.004G267100
Gorai.004G056500 Gorai.012G099900 Gorai.007G236200 Gorai.002G137000 Gorai.003G165900 Gorai.013G124200 Gorai.013G028900 Gorai.013G012700 Gorai.010G161800 Gorai.011G070300 Gorai.011G116900 Gorai.009G430800 Gorai.007G222700 Gorai.011G071400 Gorai.001G222400 Gorai.007G311000 Gorai.007G106300 Gorai.005G074500 Gorai.002G211800 Gorai.006G232900 Gorai.006G192700 Gorai.002G001500 Gorai.002G241400 Gorai.007G361600 Gorai.012G071700
Gorai.003G028500 Gorai.004G174400 Gorai.007G015300 Gorai.004G160700 Gorai.011G079400 Gorai.002G183200 Gorai.011G216400 Gorai.009G019900 Gorai.010G142400 Gorai.002G175700 Gorai.010G216500 Gorai.005G088000 Gorai.010G241100 Gorai.008G068100 Gorai.008G103200 Gorai.007G157300 Gorai.012G103000 Gorai.009G054100 Gorai.007G119900 Gorai.006G195100 Gorai.013G136300 Gorai.009G036200 Gorai.008G150700 Gorai.001G130700 Gorai.009G218800
Gorai.011G121500 Gorai.009G277600 Gorai.008G062500 Gorai.010G121700 Gorai.004G242900 Gorai.013G010800 Gorai.005G030900 Gorai.009G407400 Gorai.007G348500 Gorai.001G002000 Gorai.004G167400 Gorai.008G131300 Gorai.008G133200 Gorai.002G258200 Gorai.012G081200 Gorai.003G022500 Gorai.007G174200 Gorai.001G150800 Gorai.005G091000 Gorai.002G256100 Gorai.010G255400 Gorai.006G253800 Gorai.007G358500 Gorai.006G028500 Gorai.013G027700
Gorai.001G060100 Gorai.010G165700 Gorai.011G268200 Gorai.011G200400 Gorai.005G018000 Gorai.008G232300 Gorai.001G244400 Gorai.009G450600 Gorai.007G073100 Gorai.008G191800 Gorai.006G015900 Gorai.005G158100 Gorai.007G015100 Gorai.013G227500 Gorai.006G107800 Gorai.005G224600 Gorai.009G118400 Gorai.007G126000 Gorai.009G376900 Gorai.006G254000 Gorai.012G138500 Gorai.003G169900 Gorai.007G267400 Gorai.007G157600 Gorai.011G262300
Gorai.005G260800 Gorai.005G088800 Gorai.008G065200 Gorai.004G083300 Gorai.013G021800 Gorai.010G057900 Gorai.008G162900 Gorai.013G144600 Gorai.003G120300 Gorai.007G117400 Gorai.006G145600 Gorai.011G076200 Gorai.005G093100 Gorai.013G135900 Gorai.001G236400 Gorai.009G018200 Gorai.008G242000 Gorai.005G191400 Gorai.001G150900 Gorai.009G097500 Gorai.001G213600 Gorai.010G092500 Gorai.002G239200 Gorai.012G140700 Gorai.006G049000
Gorai.006G167000 Gorai.005G215700 Gorai.004G152100 Gorai.009G417800 Gorai.010G104000 Gorai.001G130000 Gorai.011G018000 Gorai.010G228000 Gorai.012G035800 Gorai.002G235000 Gorai.004G253300 Gorai.001G130500 Gorai.010G048300 Gorai.013G000600 Gorai.007G168500 Gorai.007G360600 Gorai.010G036900 Gorai.002G122700 Gorai.004G193800 Gorai.009G114500 Gorai.010G134900 Gorai.001G265100 Gorai.004G062600 Gorai.012G007500 Gorai.004G218200
Gorai.009G430300 Gorai.011G173600 Gorai.002G193600 Gorai.005G231400 Gorai.006G108000 Gorai.009G397200 Gorai.001G128000 Gorai.010G234800 Gorai.008G237400 Gorai.002G167000 Gorai.005G071300 Gorai.012G181000 Gorai.010G121500 Gorai.006G191900 Gorai.009G072500 Gorai.005G056000 Gorai.001G266900 Gorai.011G131900 Gorai.008G138800 Gorai.008G209200 Gorai.007G351400 Gorai.013G213500 Gorai.002G176600 Gorai.002G227300 Gorai.010G180200
Gorai.001G110600 Gorai.002G086600 Gorai.007G150100 Gorai.004G070200 Gorai.006G194400 Gorai.005G265200 Gorai.007G066200 Gorai.007G170900 Gorai.007G132700 Gorai.007G187100 Gorai.011G294800 Gorai.002G193500 Gorai.011G113600 Gorai.007G103300 Gorai.001G024400 Gorai.009G164400 Gorai.007G163000 Gorai.002G091000 Gorai.008G025400 Gorai.004G107500 Gorai.003G166900 Gorai.005G249100 Gorai.008G003400 Gorai.009G226300 Gorai.010G187800
Gorai.006G171600 Gorai.002G133400 Gorai.004G104900 Gorai.011G082900 Gorai.005G263900 Gorai.002G016800 Gorai.010G042200 Gorai.008G174800 Gorai.009G177500 Gorai.011G085400 Gorai.002G120400 Gorai.011G273000 Gorai.013G093700 Gorai.007G209000 Gorai.005G239700 Gorai.009G253300 Gorai.008G143500 Gorai.011G107400 Gorai.007G060100 Gorai.009G029400 Gorai.013G133100 Gorai.010G166300 Gorai.012G160500 Gorai.009G212600 Gorai.012G161600
Gorai.009G081900 Gorai.002G042500 Gorai.006G020400 Gorai.002G255000 Gorai.008G213800 Gorai.012G078700 Gorai.001G041500 Gorai.002G150900 Gorai.005G174100 Gorai.002G210000 Gorai.002G234100 Gorai.009G190400 Gorai.013G268300 Gorai.013G179700 Gorai.007G218800 Gorai.011G240500 Gorai.011G006400 Gorai.013G196800 Gorai.010G062000 Gorai.004G235400 Gorai.009G207700 Gorai.001G213100 Gorai.011G077900 Gorai.011G069000 Gorai.008G018800
Gorai.004G233300 Gorai.009G146700 Gorai.013G090600 Gorai.012G107500 Gorai.002G141300 Gorai.007G030300 Gorai.005G192400 Gorai.012G112800 Gorai.004G159700 Gorai.004G283900 Gorai.005G253200 Gorai.005G246800 Gorai.009G294000 Gorai.003G160800 Gorai.003G096100 Gorai.001G252900 Gorai.010G093300 Gorai.010G139700 Gorai.011G212200 Gorai.009G368600 Gorai.006G140600 Gorai.011G045500 Gorai.010G141700 Gorai.007G282400 Gorai.009G438900
Gorai.007G375500 Gorai.004G047300 Gorai.007G259900 Gorai.007G376200 Gorai.009G172000 Gorai.005G099700 Gorai.001G116300 Gorai.010G148400 Gorai.003G120000 Gorai.008G068300 Gorai.008G032300 Gorai.010G148000 Gorai.008G021500 Gorai.006G173800 Gorai.002G149400 Gorai.011G111500 Gorai.012G096800 Gorai.011G261100 Gorai.009G394000 Gorai.009G202300 Gorai.004G090800 Gorai.010G183000 Gorai.008G058100 Gorai.009G431200 Gorai.012G153000
Gorai.009G429500 Gorai.007G000400 Gorai.010G000300 Gorai.007G052400 Gorai.009G184300 Gorai.003G026500 Gorai.011G061800 Gorai.012G158600 Gorai.009G044700 Gorai.010G161900 Gorai.009G107800 Gorai.006G222800 Gorai.002G192900 Gorai.010G005500 Gorai.009G100300 Gorai.003G122100 Gorai.005G238900 Gorai.002G153000 Gorai.007G223100 Gorai.001G011000 Gorai.006G223700 Gorai.005G240500 Gorai.006G139400 Gorai.005G074100 Gorai.004G252000
Gorai.001G088400 Gorai.003G078800 Gorai.007G174100 Gorai.004G171200 Gorai.011G026900 Gorai.009G309500 Gorai.009G041200 Gorai.002G223200 Gorai.006G069400 Gorai.004G128200 Gorai.008G070000 Gorai.007G287700 Gorai.003G001000 Gorai.002G023300 Gorai.007G043400 Gorai.009G089200 Gorai.009G128400 Gorai.007G376100 Gorai.009G162200 Gorai.002G073100 Gorai.009G205500 Gorai.013G081400 Gorai.008G196900 Gorai.001G189400 Gorai.001G076100
Gorai.002G023200 Gorai.001G213300 Gorai.008G043500 Gorai.005G012600 Gorai.012G125800 Gorai.005G000800 Gorai.013G265400 Gorai.009G430400 Gorai.011G189900 Gorai.009G132600 Gorai.004G080500 Gorai.004G045300 Gorai.011G210800 Gorai.013G037700 Gorai.009G392900 Gorai.009G302900 Gorai.009G216300 Gorai.008G082600 Gorai.009G085800 Gorai.012G047900 Gorai.003G062000 Gorai.009G342600 Gorai.003G153600 Gorai.009G131900 Gorai.007G072100
Gorai.010G150000 Gorai.004G285700 Gorai.004G226100 Gorai.004G094200 Gorai.009G087900 Gorai.003G134200 Gorai.009G351200 Gorai.009G068300 Gorai.013G136500 Gorai.010G185400 Gorai.008G005500 Gorai.007G072400 Gorai.003G077100 Gorai.009G032400 Gorai.009G375200 Gorai.006G169800 Gorai.005G085300 Gorai.006G033800 Gorai.009G195600 Gorai.009G160500 Gorai.010G070400 Gorai.006G146900 Gorai.004G104500 Gorai.004G016400 Gorai.004G062700
Gorai.011G126600 Gorai.011G150200 Gorai.001G036600 Gorai.004G265700 Gorai.008G009000 Gorai.010G027600 Gorai.002G204700 Gorai.002G093200 Gorai.012G051400 Gorai.010G252600 Gorai.012G003400 Gorai.001G226700 Gorai.002G267900 Gorai.001G173500 Gorai.013G083900 Gorai.010G021800 Gorai.002G052400 Gorai.005G243500 Gorai.009G182400 Gorai.011G230400 Gorai.010G072100 Gorai.003G102200 Gorai.006G098000 Gorai.009G235700 Gorai.010G244100
Gorai.002G127200 Gorai.006G113200 Gorai.002G117400 Gorai.002G216300 Gorai.006G100300 Gorai.004G115600 Gorai.002G081200 Gorai.011G287200 Gorai.001G227600 Gorai.005G214000 Gorai.004G221000 Gorai.008G247800 Gorai.013G255400 Gorai.002G152200 Gorai.008G024400 Gorai.010G130800 Gorai.001G184600 Gorai.006G086400 Gorai.011G295200 Gorai.012G041800 Gorai.009G105600 Gorai.003G008000 Gorai.007G358200 Gorai.011G004300 Gorai.002G183300
Gorai.009G300800 Gorai.009G015100 Gorai.004G244000 Gorai.003G023900 Gorai.001G101500 Gorai.005G165800 Gorai.008G151400 Gorai.001G195300 Gorai.009G290900 Gorai.004G000500 Gorai.006G228100 Gorai.003G138600 Gorai.004G087600 Gorai.008G194100 Gorai.013G002600 Gorai.005G068500 Gorai.003G043600 Gorai.002G103900 Gorai.012G097500 Gorai.001G103200 Gorai.011G181200 Gorai.006G121400 Gorai.002G022600 Gorai.009G202400 Gorai.006G136400
Gorai.006G125300 Gorai.005G059300 Gorai.010G234700 Gorai.005G249300 Gorai.006G228000 Gorai.007G063500 Gorai.006G143400 Gorai.009G203400 Gorai.009G204100 Gorai.013G259500 Gorai.007G113000 Gorai.010G012900 Gorai.001G021900 Gorai.001G248300 Gorai.013G096100 Gorai.002G141000 Gorai.013G211800 Gorai.009G144800 Gorai.004G202200 Gorai.001G043600 Gorai.012G056800 Gorai.006G016300 Gorai.011G234900 Gorai.007G358800 Gorai.003G155300
Gorai.005G016400 Gorai.001G258800 Gorai.007G242400 Gorai.009G137100 Gorai.004G033700 Gorai.005G245700 Gorai.004G022200 Gorai.011G261200 Gorai.004G024700 Gorai.004G046000 Gorai.005G056500 Gorai.011G240000 Gorai.003G163100 Gorai.009G348800 Gorai.008G169000 Gorai.002G117300 Gorai.006G237700 Gorai.005G223300 Gorai.009G051300 Gorai.006G003100 Gorai.003G030200 Gorai.009G190800 Gorai.011G005100 Gorai.007G052100 Gorai.006G174700
Gorai.006G026800 Gorai.002G262700 Gorai.006G148200 Gorai.008G218500 Gorai.007G197200 Gorai.002G240000 Gorai.007G359000 Gorai.006G255600 Gorai.004G276200 Gorai.012G023000 Gorai.004G190500 Gorai.012G146000 Gorai.008G026800 Gorai.013G017000 Gorai.001G252600 Gorai.011G006500 Gorai.004G106800 Gorai.005G044200 Gorai.013G088500 Gorai.001G230900 Gorai.002G020600 Gorai.001G188500 Gorai.009G413800 Gorai.011G165300 Gorai.006G066000
